Organism: Oryza sativa Japonica Group
Source: MapMan bin assignment (MapMan store resource 541)

Genes assigned to this bin (2):
- LOC_Os02g53230
- LOC4340446 (putative transcription elongation factor SPT5 homolog 1)

MapMan bin: RNA biosynthesis > RNA polymerase II-dependent transcription > transcription elongation > SPT4-SPT5 transcription elongation complex > component SPT5
Identifier: 15.3.5.3.2
Parent bin: RNA biosynthesis > RNA polymerase II-dependent transcription > transcription elongation > SPT4-SPT5 transcription elongation complex
